Organism: Astyanax mexicanus. Proteins placed by automatic annotation (unreviewed entries).

Other members. Genes: ENSAMXG00000006858.2 (W5KHJ7)

Pathway: malonyl-CoA biosynthesis (lipid metabolism) in Astyanax mexicanus.
